One subsystem of EMBL GEMs Flavobacterium terrae DSM 18829, a genome-scale metabolic model of Flavobacterium terrae DSM 18829: 7 reactions and 7 genes.
The model file names no subsystems; reactions are grouped by the subsystem or pathway that their identifiers have in BiGG, VMH, KEGG or MetaCyc, so a group may be only a fragment of its pathway.

- Acetyl-CoA + Decanoyl CoA ⇌ 3-Oxododecanoyl-CoA + CoA in the cytosol. Acetyl CoA C acyltransferase  decanoyl CoA (EC 2.3.1.16), encoded by WP_073312156.1.
- Acetyl-CoA + Dodecanoyl CoA n C120CoA ⇌ 3-Oxotetradecanoyl-CoA + CoA in the cytosol. Acetyl CoA C acyltransferase  dodecanoyl CoA, encoded by WP_073312156.1.
- O2 + 2 2-Methylbutanoyl-CoA → 2 H2O + 2 Trans-2-Methylbut-2-enoyl-CoA in the cytosol. Acyl CoA dehydrogenase  2 methylbutnoyl CoA (EC 1.3.99.2), encoded by WP_073309967.1 or WP_073312157.1.
- NAD+ + Decanoyl CoA ⇌ Trans-Dec-2-enoyl-CoA + H+ + NADH in the cytosol. Acyl CoA dehydrogenase  decanoyl CoA (EC 1.1.1, 1.3.99.3), encoded by WP_073312043.1.
- NAD+ + Dodecanoyl CoA n C120CoA ⇌ H+ + NADH + Trans Dodec 2 enoyl CoA in the cytosol. Acyl CoA dehydrogenase  dodecanoyl CoA, encoded by WP_073312043.1.
- NAD+ + 3-Hydroxy-2-methylpropanoate → H+ + NADH + S Methylmalonate semialdehyde in the cytosol. 3 hydroxyacyl CoA dehydrogenase, encoded by WP_073312155.1.
- Acetyl-CoA + 17 H+ + 6 Malonyl-CoA + 12 NADPH → 6 CO2 + 7 CoA + 5 H2O + 12 NADP+ + Tetradecanoate (n-C14:0) in the cytosol. B-ketoacyl synthetase (n-C14:0) (EC 2.3.1.41), encoded by WP_073308423.1 and WP_073311762.1.

Genes: WP_073312156.1, WP_073309967.1, WP_073312157.1, WP_073312043.1, WP_073312155.1, WP_073308423.1, WP_073311762.1

Subsystem: Lipids